# Adenine and Adenosine Salvage I (PW500768)

Organism: Kingella oralis ATCC 51147
Category: Metabolic
Propagated by homology from PW002069

## Proteins
Purine nucleoside phosphorylase deoD-type

## Genes in the diagram
GCWU000324_02498, GCWU000324_02807, deoD, GCWU000324_03135

## Compounds and other labels in the diagram
Adenine; Adenosine; Ammonium; Hydrogen Ion; Hypoxanthine; Inosine; Inosinic acid; Phosphate; Phosphoribosyl pyrophosphate; Protein; Pyrophosphate; Ribose 1-phosphate; Water

## Summary
The salvage of adenine begins with adenine being transporter into the cytosol through a adeP hydrogen symporter. Once in the cytosol adenine is degraded by reacting with a ribose-1-phosphate through an adenosine phosphorylase resulting in the release of a phosphate and adenosine. Adenosine is then deaminated by reacting with water, a hydrogen ion and an adenosine deaminase resulting in the release of an ammonium and a inosine . Inosine then reacts with a phosphate through a inosine phosphorylase resulting in the release of a ribose 1-phosphate and a hypoxanthine. Hypoxanthine reacts with a PRPP through a hypoxanthine phosphoribosyltransferase resulting in the release of a pyrophosphate and a IMP molecule.